Pathway: RNA degradation - Kwoniella shandongensis
KEGG pathway ksn03018
Organism: Kwoniella shandongensis (Eukaryotes > Fungi > Basidiomycetes > Tremellomycetes)
Derived from the reference map by orthology, which does not show that the pathway is active here.
Only part of this genome's gene assignments is listed here.
Class: Genetic Information Processing > Folding, sorting and degradation

Interactions and regulation (reference wiring, genes placed by orthology)
CI109_104220 activates CI109_101486.

Genes
CI109_106019 (43589230): 6-phosphofructokinase 1 [K00850; EC 2.7.1.11]
CI109_102688 (43592403): enolase 1/2/3 [K01689; EC 4.2.1.11]
CI109_105320 (43590300): exosome complex component RRP45 [K03678]
CI109_101959 (43590674): exosome complex component RRP4 [K03679]
CI109_101599 (43586576): molecular chaperone DnaK [K04043]
CI109_100458 (43586999): chaperonin GroEL [K04077; EC 5.6.1.7]
CI109_102731 (43590243): exosome complex component CSL4 [K07573]
CI109_100438 (43587018): CCR4-NOT transcription complex subunit 4 [K10643; EC 2.3.2.27]
CI109_106467 (43587949): exosome complex component RRP41 [K11600]
CI109_106440 (43587922): PAB-dependent poly(A)-specific ribonuclease subunit 2 [K12571; EC 3.1.13.4]
CI109_105502 (43587523): CCR4-NOT transcription complex subunit 3 [K12580]
CI109_101486 (43587222): CCR4-NOT transcription complex subunit 7/8 [K12581]
CI109_106599 (43588082): exosome complex exonuclease DIS3/RRP44 [K12585; EC 3.1.13.-]
CI109_105000 (43589700): exosome complex component RRP43 [K12586]
CI109_106171 (43589077): exosome complex component MTR3 [K12587]
CI109_106478 (43587960): ATP-dependent RNA helicase DOB1 [K12598; EC 5.6.2.6]
CI109_103940 (43590898): antiviral helicase SKI2 [K12599; EC 5.6.2.6]
CI109_102811 (43585303): superkiller protein 3 [K12600]
CI109_104313 (43589589): CCR4-NOT transcription complex subunit 6 [K12603; EC 3.1.13.4]
CI109_102544 (43591132): CCR4-NOT transcription complex subunit 1 [K12604]
CI109_103413 (43589791): CCR4-NOT complex subunit CAF16 [K12608]
CI109_100891 (43591435): ATP-dependent RNA helicase DDX6/DHH1 [K12614; EC 5.6.2.7]
CI109_105138 (43587277): DNA topoisomerase 2-associated protein PAT1 [K12617]
CI109_103529 (43589866): 5'-3' exoribonuclease 1 [K12618; EC 3.1.13.-]
CI109_105718 (43588356): 5'-3' exoribonuclease 2 [K12619; EC 3.1.13.-]
CI109_104945 (43592569): U6 snRNA-associated Sm-like protein LSm1 [K12620]
CI109_101118 (43586888): U6 snRNA-associated Sm-like protein LSm2 [K12621]
CI109_105109 (43587248): U6 snRNA-associated Sm-like protein LSm3 [K12622]
CI109_102550 (43591126): U6 snRNA-associated Sm-like protein LSm4 [K12623]
CI109_101949 (43590684): U6 snRNA-associated Sm-like protein LSm5 [K12624]
CI109_103088 (43585580): U6 snRNA-associated Sm-like protein LSm6 [K12625]
CI109_107331 (43590038): U6 snRNA-associated Sm-like protein LSm7 [K12626]
CI109_101052 (43586821): U6 snRNA-associated Sm-like protein LSm8 [K12627]
CI109_104220 (43588171): polyadenylate-binding protein [K13126]
